# Coenzyme metabolism > iron-sulfur cluster assembly machinery > mitochondrial ISC system > assembly phase

Organism: Triticum turgidum
Source: MapMan bin assignment (PLAZA 5.0)

Coenzyme metabolism > iron-sulfur cluster assembly machinery > mitochondrial ISC system > assembly phase > cysteine desulfurase (NFS1) (2):
TRITD5Av1G134400, TRITD5Bv1G113830

Coenzyme metabolism > iron-sulfur cluster assembly machinery > mitochondrial ISC system > assembly phase > scaffold protein (ISU) (5):
TRITD3Bv1G140110, TRITD1Av1G208990, TRITD1Bv1G216410, TRITD3Av1G161340, TRITD1Av1G206880

Coenzyme metabolism > iron-sulfur cluster assembly machinery > mitochondrial ISC system > assembly phase > frataxin (2):
TRITD3Av1G201940, TRITD3Bv1G178380

Coenzyme metabolism > iron-sulfur cluster assembly machinery > mitochondrial ISC system > assembly phase > assembly factor (ISD11) (2):
TRITD4Bv1G133170, TRITD4Av1G037310

Coenzyme metabolism > iron-sulfur cluster assembly machinery > mitochondrial ISC system > assembly phase > adrenodoxin (3):
TRITD7Av1G051220, TRITD7Bv1G025550, TRITD5Bv1G128670

Coenzyme metabolism > iron-sulfur cluster assembly machinery > mitochondrial ISC system > assembly phase > adrenodoxin oxidoreductase (2):
TRITD3Av1G046170, TRITD3Bv1G054290

Identifier: 7.11.2.1
Parent bin: Coenzyme metabolism > iron-sulfur cluster assembly machinery > mitochondrial ISC system
Child terms with annotated genes: Coenzyme metabolism > iron-sulfur cluster assembly machinery > mitochondrial ISC system > assembly phase > cysteine desulfurase (NFS1) (2); Coenzyme metabolism > iron-sulfur cluster assembly machinery > mitochondrial ISC system > assembly phase > scaffold protein (ISU) (5); Coenzyme metabolism > iron-sulfur cluster assembly machinery > mitochondrial ISC system > assembly phase > frataxin (2); Coenzyme metabolism > iron-sulfur cluster assembly machinery > mitochondrial ISC system > assembly phase > assembly factor (ISD11) (2); Coenzyme metabolism > iron-sulfur cluster assembly machinery > mitochondrial ISC system > assembly phase > adrenodoxin (3); Coenzyme metabolism > iron-sulfur cluster assembly machinery > mitochondrial ISC system > assembly phase > adrenodoxin oxidoreductase (2)
